# MAPK signaling pathway - Corticium candelabrum
KEGG pathway cclm04010
Organism: Corticium candelabrum (Eukaryotes > Animals > other Metazoa > Poriferans)
Projected from a reference pathway through KEGG orthologs, so not all of it need apply to this organism.
Only part of this genome's gene assignments is listed here.
Class: Environmental Information Processing > Signal transduction

The mitogen-activated protein kinase (MAPK) cascade is a highly conserved module that is involved in various cellular functions, including cell proliferation, differentiation and migration. Mammals express at least four distinctly regulated groups of MAPKs, extracellular signal-related kinases (ERK)-1/2, Jun amino-terminal kinases (JNK1/2/3), p38 proteins (p38alpha/beta/gamma/delta) and ERK5, that are activated by specific MAPKKs: MEK1/2 for ERK1/2, MKK3/6 for the p38, MKK4/7 (JNKK1/2) for the JNKs, and MEK5 for ERK5. Each MAPKK, however, can be activated by more than one MAPKKK, increasing the complexity and diversity of MAPK signalling. Presumably each MAPKKK confers responsiveness to distinct stimuli. For example, activation of ERK1/2 by growth factors depends on the MAPKKK c-Raf, but other MAPKKKs may activate ERK1/2 in response to pro-inflammatory stimuli.

[Interactions and regulation (reference wiring, genes placed by orthology)]
3',5'-Cyclic AMP activates 134195307 [RAPGEF2] and 134185172 [PKA].
134195307 [RAPGEF2] activates 134186624 [RRAS2].
134186624 [RRAS2] activates 134195544 [BRAF].
134195544 [BRAF] phosphorylates 134192601 [MAP2K1].
134192601 [MAP2K1] phosphorylates 134197020 [ERK].
134197020 [ERK] binds 134194816 [LAMTOR3].
134197020 [ERK] phosphorylates 134186711 [RPS6KA] and 134183165 [MYC].
134194816 [LAMTOR3] binds 134192601 [MAP2K1].
Diacylglycerol activates 134185091 [PRKCA] and 134185172 [PKA].
134185091 [PRKCA] phosphorylates 134186624 [RRAS2].
134197577 [CACNA1D]/134188609 [CACNA2D1] is linked to 134198212 [RASGRP3] via Calcium cation.
134198212 [RASGRP3] activates 134186624 [RRAS2].
134179452 [SOS] activates 134186624 [RRAS2].
134191823 [NF1] inhibits 134186624 [RRAS2].
134191750 [RASA1] inhibits 134186624 [RRAS2].
134196069 [TRAF2] activates 134186700 [MAP3K5].
134198116 [AKT]/134198121 [AKT]/134198640 [AKT] inhibits 134186700 [MAP3K5] by phosphorylation.
134197175 [GADD45] activates 134186648 [MAP3K4].
134179866 [PPM1B] inhibits 134186420 [MAP3K7] by dephosphorylation.
134186420 [MAP3K7] phosphorylates 134183810 [IKBKA] and 134186394 [NLK].
134183810 [IKBKA] acts indirectly on 134192757 [NFKB1].
134176209 [PPP5C] inhibits 134186700 [MAP3K5] by dephosphorylation.

[Genes]
134192757: nuclear factor NF-kappa-B p105 subunit [K02580]
134185091: classical protein kinase C alpha type [K02677; EC 2.7.11.13]
134179452: son of sevenless [K03099]
134196069: TNF receptor-associated factor 2 [K03173; EC 2.3.2.27]
134185172: protein kinase A [K04345; EC 2.7.11.11]
134191750: Ras GTPase-activating protein 1 [K04352]
134193757: epidermal growth factor receptor [K04361; EC 2.7.10.1]
134188112: fibroblast growth factor receptor 1 [K04362; EC 2.7.10.1]
134195544: B-Raf proto-oncogene serine/threonine-protein kinase [K04365; EC 2.7.11.1]
134192601: mitogen-activated protein kinase kinase 1 [K04368; EC 2.7.12.2]
134194816: ragulator complex protein LAMTOR3 [K04370]
134197020: mitogen-activated protein kinase 1-like [K04371; EC 2.7.11.24]
134186711: ribosomal protein S6 kinase alpha-1/2/3/6 [K04373; EC 2.7.11.1]
134183165: Myc proto-oncogene protein [K04377]
134182901: TGF-beta receptor type-2 [K04388; EC 2.7.11.30]
134196578: Ras-related C3 botulinum toxin substrate 1 [K04392]
134179401: cell division control protein 42 [K04393]
134197175: growth arrest and DNA-damage-inducible protein [K04402]
134196226: mitogen-activated protein kinase kinase kinase kinase 4 [K04407; EC 2.7.11.1]
134179558: mitogen-activated protein kinase kinase kinase 9 [K04417; EC 2.7.11.25]
134193960: mitogen-activated protein kinase kinase kinase 2 [K04420; EC 2.7.11.25]
134186700: mitogen-activated protein kinase kinase kinase 5 [K04426; EC 2.7.11.25]
134186420: mitogen-activated protein kinase kinase kinase 7 [K04427; EC 2.7.11.25]
134186648: mitogen-activated protein kinase kinase kinase 4 [K04428; EC 2.7.11.25]
134179082: thousand and one amino acid protein kinase [K04429; EC 2.7.11.1]
134196858: filamin-C-like [K04437]
134181214: C-crk adapter molecule crk [K04438]
134196910: beta-arrestin [K04439]
134187505: mitogen-activated protein kinase-activated protein kinase 5 [K04442; EC 2.7.11.1]
134195369: mitogen-activated protein kinase-activated protein kinase 2 [K04443; EC 2.7.11.1]
134179407: transcription factor Jun-like [K04448]
134185645: transcription factor Jun-like [K04448]
134195240: cyclic AMP-dependent transcription factor ATF-2 [K04450]
134198116: RAC serine/threonine-protein kinase-like isoform X1 [K04456; EC 2.7.11.1]
134198121: RAC-alpha serine/threonine-protein kinase-like [K04456; EC 2.7.11.1]
134198640: RAC serine/threonine-protein kinase-like [K04456; EC 2.7.11.1]
134176209: serine/threonine-protein phosphatase 5 [K04460; EC 3.1.3.16]
134179866: protein phosphatase 1B [K04461; EC 3.1.3.16]
134189899: mitogen-activated protein kinase 7 [K04464; EC 2.7.11.24]
134183810: inhibitor of nuclear factor kappa-B kinase subunit alpha [K04467; EC 2.7.11.10]
134186394: nemo like kinase [K04468; EC 2.7.11.24]
134197577: voltage-dependent calcium channel L type alpha-1D [K04851]
134188609: voltage-dependent calcium channel alpha-2/delta-1 [K04858]
134188239: fibroblast growth factor receptor 3-like [K05094; EC 2.7.10.1]
134186624: Ras-related protein R-Ras2 [K07830]
134195307: Rap guanine nucleotide exchange factor 2 [K08018]
134191823: neurofibromin 1 [K08052]
134198212: RAS guanyl-releasing protein 3 [K12362]
